FMN biosynthesis in Planococcus lenghuensis

Class: Cofactor biosynthesis. Proteins placed by automatic annotation (unreviewed entries).

Sub-pathway: FMN from riboflavin (ATP route)
Step 1 of 1: riboflavin kinase (EC 2.7.1.26); FAD synthase (EC 2.7.7.2). Genes: B0X71_11890 (A0A1Q2KZW9)
  riboflavin + ATP = FMN + ADP + H(+) [RHEA:14357]
  FMN + ATP + H(+) = FAD + diphosphate [RHEA:17237]
